Peptidoglycan recycling in Roseitalea porphyridii

Class: Cell wall biogenesis. Proteins placed by automatic annotation (unreviewed entries).

Member: anhydro-N-acetylmuramic acid kinase (EC 2.7.1.170). Genes: anmK (E0E05_04035, A0A4P6UXT2)
  1,6-anhydro-N-acetyl-beta-muramate + ATP + H2O = N-acetyl-D-muramate 6-phosphate + ADP + H(+) [RHEA:24952]
